ADP-L-glycero-beta-D-manno-heptose biosynthesis in Paraburkholderia piptadeniae

Class: Nucleotide-sugar biosynthesis. Proteins placed by automatic annotation (unreviewed entries).

Sub-pathway: ADP-L-glycero-beta-D-manno-heptose from D-glycero-beta-D-manno-heptose 7-phosphate
Step 4 of 4: ADP-glyceromanno-heptose 6-epimerase (EC 5.1.3.20). Genes: waaD (BN2476_640136, A0A1N7SNZ7)
  ADP-D-glycero-beta-D-manno-heptose = ADP-L-glycero-beta-D-manno-heptose [RHEA:17577]
